One subsystem of EMBL GEMs Verminephrobacter aporrectodeae subsp tuberculatae At4, a genome-scale metabolic model of Verminephrobacter aporrectodeae subsp tuberculatae At4: 21 reactions and 23 genes.
The model file names no subsystems; reactions are grouped by the subsystem or pathway that their identifiers have in BiGG, VMH, KEGG or MetaCyc, so a group may be only a fragment of its pathway.

1. 3-deoxy-D-arabino-heptulosonate 7-phosphate synthetase, EC 2.5.1.54
   D-Erythrose 4-phosphate + H2O + Phosphoenolpyruvate → 2-Dehydro-3-deoxy-D-arabino-heptonate 7-phosphate + Phosphate  (cytosol)
   Genes: WP_050809444.1

2. 3-dehydroquinate synthase, EC 4.2.3.4
   2-Dehydro-3-deoxy-D-arabino-heptonate 7-phosphate → 3-Dehydroquinate + Phosphate  (cytosol)
   Genes: WP_029554076.1

3. 3-dehydroquinate dehydratase, irreversible, EC 4.2.1.10
   3-Dehydroquinate → 3-Dehydroshikimate + H2O  (cytosol)
   Genes: WP_081479854.1

4. Shikimate dehydrogenase, EC 1.1.1.282
   3-Dehydroshikimate + H+ + NADPH ⇌ NADP+ + Shikimate  (cytosol)
   Genes: WP_040892504.1

5. Shikimate kinase, EC 2.7.1.71
   ATP + Shikimate → ADP + H+ + Shikimate 5-phosphate  (cytosol)
   Genes: WP_010108734.1

6. 3-phosphoshikimate 1-carboxyvinyltransferase, EC 2.5.1.19
   Phosphoenolpyruvate + Shikimate 5-phosphate ⇌ 5-O-(1-Carboxyvinyl)-3-phosphoshikimate + Phosphate  (cytosol)
   Genes: WP_010099670.1

7. Chorismate synthase, EC 4.2.3.5
   5-O-(1-Carboxyvinyl)-3-phosphoshikimate → Chorismate + Phosphate  (cytosol)
   Genes: WP_010103750.1

8. Anthranilate synthase, EC 4.1.3.27
   Chorismate + L-Glutamine → Anthranilate + L-Glutamate + H+ + Pyruvate  (cytosol)
   Genes: WP_010103283.1 or WP_081479846.1 or (WP_010103641.1 and WP_010103642.1)

9. Anthranilate phosphoribosyltransferase, EC 2.4.2.18
   Anthranilate + 5-Phospho-alpha-D-ribose 1-diphosphate → Diphosphate + N-(5-Phospho-D-ribosyl)anthranilate  (cytosol)
   Genes: WP_010103283.1 or WP_010103644.1

10. Phosphoribosylanthranilate isomerase (irreversible), EC 5.3.1.24
   N-(5-Phospho-D-ribosyl)anthranilate → 1-(2-Carboxyphenylamino)-1-deoxy-D-ribulose 5-phosphate  (cytosol)
   Genes: WP_010108261.1

11. Indole-3-glycerol-phosphate synthase, EC 4.1.1.48
   1-(2-Carboxyphenylamino)-1-deoxy-D-ribulose 5-phosphate + H+ → C'-(3-Indolyl)-glycerol 3-phosphate + CO2 + H2O  (cytosol)
   Genes: WP_010103646.1

12. Tryptophan synthase (indoleglycerol phosphate), EC 4.2.1.20
   C'-(3-Indolyl)-glycerol 3-phosphate + L-Serine → Glyceraldehyde 3-phosphate + H2O + L-Tryptophan  (cytosol)
   Genes: WP_010108263.1 and WP_010108264.1

13. Tryptophan synthase (indoleglycerol phosphate), EC 4.2.1.20
   C'-(3-Indolyl)-glycerol 3-phosphate → Glyceraldehyde 3-phosphate + Indole  (cytosol)
   Genes: WP_010108264.1

14. Tryptophan synthase (indole), EC 4.2.1.20
   Indole + L-Serine → H2O + L-Tryptophan  (cytosol)
   Genes: WP_010108263.1

15. Phenylalanine transaminase, EC 2.6.1.9
   2-Oxoglutarate + L-Phenylalanine ⇌ L-Glutamate + Phenylpyruvate  (cytosol)
   Genes: WP_010101170.1 or WP_010102707.1 or WP_010102890.1 or WP_010103304.1 or WP_010104559.1 or WP_010110067.1

16. Tyrosine transaminase, EC 2.6.1.1, 2.6.1.5, 2.6.1.57
   2-Oxoglutarate + L-Tyrosine ⇌ 3-(4-Hydroxyphenyl)pyruvate + L-Glutamate  (cytosol)
   Genes: WP_010102707.1 or WP_010102890.1 or WP_010103304.1 or WP_010104559.1

17. Indolepyruvate ferredoxin oxidoreductase (phenylpyvurate)
   CoA + Phenylpyruvate + Ferredoxin (oxidized form 4:2) ⇌ CO2 + H+ + Phenylacetyl-CoA + Ferredoxin (reduced form 4:2)  (cytosol)

18. Chorismate mutase, EC 5.4.99.5
   Chorismate → Prephenate  (cytosol)
   Genes: WP_010099671.1

19. Prephenate dehydrogenase, EC 1.3.1.12
   NAD+ + Prephenate → 3-(4-Hydroxyphenyl)pyruvate + CO2 + NADH  (cytosol)
   Genes: WP_010099670.1

20. Prephenate dehydratase, EC 4.2.1.91
   H+ + Prephenate → CO2 + H2O + Phenylpyruvate  (cytosol)
   Genes: WP_010099671.1

21. Indole 3 pyruvate decarboxylase, EC 4.1.1.74
   H+ + Indolepyruvate ⇌ CO2 + Indole 3 acetaldehyde  (cytosol)

Genes: WP_010103283.1, WP_010103644.1, WP_081479846.1, WP_010103641.1, WP_010103642.1, WP_010099671.1, WP_010103750.1, WP_050809444.1, WP_029554076.1, WP_081479854.1, WP_010103646.1, WP_010101170.1, WP_010102707.1, WP_010102890.1, WP_010103304.1, WP_010104559.1, WP_010110067.1, WP_010099670.1, WP_010108261.1, WP_040892504.1, WP_010108734.1, WP_010108263.1, WP_010108264.1

Subsystem: Tyrosine, Tryptophan, and Phenylalanine Metabolism